Organism: Arabidopsis thaliana
Source: MapMan bin assignment (MapMan store resource 532)

Genes assigned to this bin (5):
- SC3 (secretory carrier 3)
- SCAMP2 (Secretory carrier membrane protein (SCAMP) family protein)
- SCAMP3 (Secretory carrier membrane protein (SCAMP) family protein)
- SCAMP4 (Secretory carrier membrane protein (SCAMP) family protein)
- SCAMP5 (SCAMP family protein)

MapMan bin: Vesicle trafficking > exocytic trafficking > exocytosis regulation > regulatory protein (SCAMP)
Identifier: 22.4.2.2
Parent bin: Vesicle trafficking > exocytic trafficking > exocytosis regulation
